Mitochondrial fatty acid beta-oxidation in Sphaeramia orbicularis

Class: Lipid metabolism. Proteins placed by automatic annotation (unreviewed entries).

Member: medium-chain acyl-CoA dehydrogenase (EC 1.3.8.7). Genes: LOC115437738 (A0A673BND7)
  hexanoyl-CoA + oxidized [electron-transfer flavoprotein] + H(+) = (2E)-hexenoyl-CoA + reduced [electron-transfer flavoprotein] [RHEA:43464]
  oxidized [electron-transfer flavoprotein] + hexadecanoyl-CoA + H(+) = (2E)-hexadecenoyl-CoA + reduced [electron-transfer flavoprotein] [RHEA:43448]
  tetradecanoyl-CoA + oxidized [electron-transfer flavoprotein] + H(+) = (2E)-tetradecenoyl-CoA + reduced [electron-transfer flavoprotein] [RHEA:47316]
  dodecanoyl-CoA + oxidized [electron-transfer flavoprotein] + H(+) = (2E)-dodecenoyl-CoA + reduced [electron-transfer flavoprotein] [RHEA:47296]
  a medium-chain 2,3-saturated fatty acyl-CoA + oxidized [electron-transfer flavoprotein] + H(+) = a medium-chain (2E)-enoyl-CoA + reduced [electron-transfer flavoprotein] [RHEA:14477]
  pentanoyl-CoA + oxidized [electron-transfer flavoprotein] + H(+) = (2E)-pentenoyl-CoA + reduced [electron-transfer flavoprotein] [RHEA:43456]
  decanoyl-CoA + oxidized [electron-transfer flavoprotein] + H(+) = (2E)-decenoyl-CoA + reduced [electron-transfer flavoprotein] [RHEA:48176]
  octanoyl-CoA + oxidized [electron-transfer flavoprotein] + H(+) = (2E)-octenoyl-CoA + reduced [electron-transfer flavoprotein] [RHEA:48180]
Member: long-chain-acyl-CoA dehydrogenase (EC 1.3.8.8). Genes: acadl (A0A673C1T3)
  hexanoyl-CoA + oxidized [electron-transfer flavoprotein] + H(+) = (2E)-hexenoyl-CoA + reduced [electron-transfer flavoprotein] [RHEA:43464]
  oxidized [electron-transfer flavoprotein] + hexadecanoyl-CoA + H(+) = (2E)-hexadecenoyl-CoA + reduced [electron-transfer flavoprotein] [RHEA:43448]
  tetradecanoyl-CoA + oxidized [electron-transfer flavoprotein] + H(+) = (2E)-tetradecenoyl-CoA + reduced [electron-transfer flavoprotein] [RHEA:47316]
  dodecanoyl-CoA + oxidized [electron-transfer flavoprotein] + H(+) = (2E)-dodecenoyl-CoA + reduced [electron-transfer flavoprotein] [RHEA:47296]
  decanoyl-CoA + oxidized [electron-transfer flavoprotein] + H(+) = (2E)-decenoyl-CoA + reduced [electron-transfer flavoprotein] [RHEA:48176]
  octanoyl-CoA + oxidized [electron-transfer flavoprotein] + H(+) = (2E)-octenoyl-CoA + reduced [electron-transfer flavoprotein] [RHEA:48180]
  a long-chain 2,3-saturated fatty acyl-CoA + oxidized [electron-transfer flavoprotein] + H(+) = a long-chain (2E)-enoyl-CoA + reduced [electron-transfer flavoprotein] [RHEA:17721]
  eicosanoyl-CoA + oxidized [electron-transfer flavoprotein] + H(+) = (2E)-eicosenoyl-CoA + reduced [electron-transfer flavoprotein] [RHEA:47236]
  oxidized [electron-transfer flavoprotein] + (9Z)-octadecenoyl-CoA + H(+) = (2E,9Z)-octadecadienoyl-CoA + reduced [electron-transfer flavoprotein] [RHEA:47300]
  octadecanoyl-CoA + oxidized [electron-transfer flavoprotein] + H(+) = (2E)-octadecenoyl-CoA + reduced [electron-transfer flavoprotein] [RHEA:47240]
  docosanoyl-CoA + oxidized [electron-transfer flavoprotein] + H(+) = (2E)-docosenoyl-CoA + reduced [electron-transfer flavoprotein] [RHEA:47228]
  (5Z)-tetradecenoyl-CoA + oxidized [electron-transfer flavoprotein] + H(+) = (2E,5Z)-tetradecadienoyl-CoA + reduced [electron-transfer flavoprotein] [RHEA:47448]
  tetracosanoyl-CoA + oxidized [electron-transfer flavoprotein] + H(+) = (2E)-tetracosenoyl-CoA + reduced [electron-transfer flavoprotein] [RHEA:47232]
Member: long-chain-acyl-CoA dehydrogenase (EC 1.3.8.8). Genes: acadl (A0A673C8T6)
  hexanoyl-CoA + oxidized [electron-transfer flavoprotein] + H(+) = (2E)-hexenoyl-CoA + reduced [electron-transfer flavoprotein] [RHEA:43464]
  oxidized [electron-transfer flavoprotein] + hexadecanoyl-CoA + H(+) = (2E)-hexadecenoyl-CoA + reduced [electron-transfer flavoprotein] [RHEA:43448]
  tetradecanoyl-CoA + oxidized [electron-transfer flavoprotein] + H(+) = (2E)-tetradecenoyl-CoA + reduced [electron-transfer flavoprotein] [RHEA:47316]
  dodecanoyl-CoA + oxidized [electron-transfer flavoprotein] + H(+) = (2E)-dodecenoyl-CoA + reduced [electron-transfer flavoprotein] [RHEA:47296]
  decanoyl-CoA + oxidized [electron-transfer flavoprotein] + H(+) = (2E)-decenoyl-CoA + reduced [electron-transfer flavoprotein] [RHEA:48176]
  octanoyl-CoA + oxidized [electron-transfer flavoprotein] + H(+) = (2E)-octenoyl-CoA + reduced [electron-transfer flavoprotein] [RHEA:48180]
  eicosanoyl-CoA + oxidized [electron-transfer flavoprotein] + H(+) = (2E)-eicosenoyl-CoA + reduced [electron-transfer flavoprotein] [RHEA:47236]
  a long-chain 2,3-saturated fatty acyl-CoA + oxidized [electron-transfer flavoprotein] + H(+) = a long-chain (2E)-enoyl-CoA + reduced [electron-transfer flavoprotein] [RHEA:17721]
  oxidized [electron-transfer flavoprotein] + (9Z)-octadecenoyl-CoA + H(+) = (2E,9Z)-octadecadienoyl-CoA + reduced [electron-transfer flavoprotein] [RHEA:47300]
  octadecanoyl-CoA + oxidized [electron-transfer flavoprotein] + H(+) = (2E)-octadecenoyl-CoA + reduced [electron-transfer flavoprotein] [RHEA:47240]
  docosanoyl-CoA + oxidized [electron-transfer flavoprotein] + H(+) = (2E)-docosenoyl-CoA + reduced [electron-transfer flavoprotein] [RHEA:47228]
  (5Z)-tetradecenoyl-CoA + oxidized [electron-transfer flavoprotein] + H(+) = (2E,5Z)-tetradecadienoyl-CoA + reduced [electron-transfer flavoprotein] [RHEA:47448]
  tetracosanoyl-CoA + oxidized [electron-transfer flavoprotein] + H(+) = (2E)-tetracosenoyl-CoA + reduced [electron-transfer flavoprotein] [RHEA:47232]
Member: long-chain-acyl-CoA dehydrogenase (EC 1.3.8.8). Genes: acadl (A0A673C1U2)
  hexanoyl-CoA + oxidized [electron-transfer flavoprotein] + H(+) = (2E)-hexenoyl-CoA + reduced [electron-transfer flavoprotein] [RHEA:43464]
  oxidized [electron-transfer flavoprotein] + hexadecanoyl-CoA + H(+) = (2E)-hexadecenoyl-CoA + reduced [electron-transfer flavoprotein] [RHEA:43448]
  tetradecanoyl-CoA + oxidized [electron-transfer flavoprotein] + H(+) = (2E)-tetradecenoyl-CoA + reduced [electron-transfer flavoprotein] [RHEA:47316]
  dodecanoyl-CoA + oxidized [electron-transfer flavoprotein] + H(+) = (2E)-dodecenoyl-CoA + reduced [electron-transfer flavoprotein] [RHEA:47296]
  decanoyl-CoA + oxidized [electron-transfer flavoprotein] + H(+) = (2E)-decenoyl-CoA + reduced [electron-transfer flavoprotein] [RHEA:48176]
  octanoyl-CoA + oxidized [electron-transfer flavoprotein] + H(+) = (2E)-octenoyl-CoA + reduced [electron-transfer flavoprotein] [RHEA:48180]
  oxidized [electron-transfer flavoprotein] + (9Z)-octadecenoyl-CoA + H(+) = (2E,9Z)-octadecadienoyl-CoA + reduced [electron-transfer flavoprotein] [RHEA:47300]
  eicosanoyl-CoA + oxidized [electron-transfer flavoprotein] + H(+) = (2E)-eicosenoyl-CoA + reduced [electron-transfer flavoprotein] [RHEA:47236]
  a long-chain 2,3-saturated fatty acyl-CoA + oxidized [electron-transfer flavoprotein] + H(+) = a long-chain (2E)-enoyl-CoA + reduced [electron-transfer flavoprotein] [RHEA:17721]
  octadecanoyl-CoA + oxidized [electron-transfer flavoprotein] + H(+) = (2E)-octadecenoyl-CoA + reduced [electron-transfer flavoprotein] [RHEA:47240]
  docosanoyl-CoA + oxidized [electron-transfer flavoprotein] + H(+) = (2E)-docosenoyl-CoA + reduced [electron-transfer flavoprotein] [RHEA:47228]
  (5Z)-tetradecenoyl-CoA + oxidized [electron-transfer flavoprotein] + H(+) = (2E,5Z)-tetradecadienoyl-CoA + reduced [electron-transfer flavoprotein] [RHEA:47448]
  tetracosanoyl-CoA + oxidized [electron-transfer flavoprotein] + H(+) = (2E)-tetracosenoyl-CoA + reduced [electron-transfer flavoprotein] [RHEA:47232]
Member: long-chain-acyl-CoA dehydrogenase (EC 1.3.8.8). Genes: acadl (A0A673C7K2)
  hexanoyl-CoA + oxidized [electron-transfer flavoprotein] + H(+) = (2E)-hexenoyl-CoA + reduced [electron-transfer flavoprotein] [RHEA:43464]
  oxidized [electron-transfer flavoprotein] + hexadecanoyl-CoA + H(+) = (2E)-hexadecenoyl-CoA + reduced [electron-transfer flavoprotein] [RHEA:43448]
  tetradecanoyl-CoA + oxidized [electron-transfer flavoprotein] + H(+) = (2E)-tetradecenoyl-CoA + reduced [electron-transfer flavoprotein] [RHEA:47316]
  dodecanoyl-CoA + oxidized [electron-transfer flavoprotein] + H(+) = (2E)-dodecenoyl-CoA + reduced [electron-transfer flavoprotein] [RHEA:47296]
  decanoyl-CoA + oxidized [electron-transfer flavoprotein] + H(+) = (2E)-decenoyl-CoA + reduced [electron-transfer flavoprotein] [RHEA:48176]
  octanoyl-CoA + oxidized [electron-transfer flavoprotein] + H(+) = (2E)-octenoyl-CoA + reduced [electron-transfer flavoprotein] [RHEA:48180]
  oxidized [electron-transfer flavoprotein] + (9Z)-octadecenoyl-CoA + H(+) = (2E,9Z)-octadecadienoyl-CoA + reduced [electron-transfer flavoprotein] [RHEA:47300]
  octadecanoyl-CoA + oxidized [electron-transfer flavoprotein] + H(+) = (2E)-octadecenoyl-CoA + reduced [electron-transfer flavoprotein] [RHEA:47240]
  a long-chain 2,3-saturated fatty acyl-CoA + oxidized [electron-transfer flavoprotein] + H(+) = a long-chain (2E)-enoyl-CoA + reduced [electron-transfer flavoprotein] [RHEA:17721]
  eicosanoyl-CoA + oxidized [electron-transfer flavoprotein] + H(+) = (2E)-eicosenoyl-CoA + reduced [electron-transfer flavoprotein] [RHEA:47236]
  docosanoyl-CoA + oxidized [electron-transfer flavoprotein] + H(+) = (2E)-docosenoyl-CoA + reduced [electron-transfer flavoprotein] [RHEA:47228]
  (5Z)-tetradecenoyl-CoA + oxidized [electron-transfer flavoprotein] + H(+) = (2E,5Z)-tetradecadienoyl-CoA + reduced [electron-transfer flavoprotein] [RHEA:47448]
  tetracosanoyl-CoA + oxidized [electron-transfer flavoprotein] + H(+) = (2E)-tetracosenoyl-CoA + reduced [electron-transfer flavoprotein] [RHEA:47232]
Member: medium-chain acyl-CoA dehydrogenase (EC 1.3.8.7). Genes: LOC115437738 (A0A673BJI0)
  hexanoyl-CoA + oxidized [electron-transfer flavoprotein] + H(+) = (2E)-hexenoyl-CoA + reduced [electron-transfer flavoprotein] [RHEA:43464]
  tetradecanoyl-CoA + oxidized [electron-transfer flavoprotein] + H(+) = (2E)-tetradecenoyl-CoA + reduced [electron-transfer flavoprotein] [RHEA:47316]
  oxidized [electron-transfer flavoprotein] + hexadecanoyl-CoA + H(+) = (2E)-hexadecenoyl-CoA + reduced [electron-transfer flavoprotein] [RHEA:43448]
  dodecanoyl-CoA + oxidized [electron-transfer flavoprotein] + H(+) = (2E)-dodecenoyl-CoA + reduced [electron-transfer flavoprotein] [RHEA:47296]
  a medium-chain 2,3-saturated fatty acyl-CoA + oxidized [electron-transfer flavoprotein] + H(+) = a medium-chain (2E)-enoyl-CoA + reduced [electron-transfer flavoprotein] [RHEA:14477]
  pentanoyl-CoA + oxidized [electron-transfer flavoprotein] + H(+) = (2E)-pentenoyl-CoA + reduced [electron-transfer flavoprotein] [RHEA:43456]
  decanoyl-CoA + oxidized [electron-transfer flavoprotein] + H(+) = (2E)-decenoyl-CoA + reduced [electron-transfer flavoprotein] [RHEA:48176]
  octanoyl-CoA + oxidized [electron-transfer flavoprotein] + H(+) = (2E)-octenoyl-CoA + reduced [electron-transfer flavoprotein] [RHEA:48180]
Member: long-chain-acyl-CoA dehydrogenase (EC 1.3.8.8). Genes: acadl (A0A673C5F6)
  hexanoyl-CoA + oxidized [electron-transfer flavoprotein] + H(+) = (2E)-hexenoyl-CoA + reduced [electron-transfer flavoprotein] [RHEA:43464]
  tetradecanoyl-CoA + oxidized [electron-transfer flavoprotein] + H(+) = (2E)-tetradecenoyl-CoA + reduced [electron-transfer flavoprotein] [RHEA:47316]
  oxidized [electron-transfer flavoprotein] + hexadecanoyl-CoA + H(+) = (2E)-hexadecenoyl-CoA + reduced [electron-transfer flavoprotein] [RHEA:43448]
  dodecanoyl-CoA + oxidized [electron-transfer flavoprotein] + H(+) = (2E)-dodecenoyl-CoA + reduced [electron-transfer flavoprotein] [RHEA:47296]
  decanoyl-CoA + oxidized [electron-transfer flavoprotein] + H(+) = (2E)-decenoyl-CoA + reduced [electron-transfer flavoprotein] [RHEA:48176]
  octanoyl-CoA + oxidized [electron-transfer flavoprotein] + H(+) = (2E)-octenoyl-CoA + reduced [electron-transfer flavoprotein] [RHEA:48180]
  octadecanoyl-CoA + oxidized [electron-transfer flavoprotein] + H(+) = (2E)-octadecenoyl-CoA + reduced [electron-transfer flavoprotein] [RHEA:47240]
  a long-chain 2,3-saturated fatty acyl-CoA + oxidized [electron-transfer flavoprotein] + H(+) = a long-chain (2E)-enoyl-CoA + reduced [electron-transfer flavoprotein] [RHEA:17721]
  oxidized [electron-transfer flavoprotein] + (9Z)-octadecenoyl-CoA + H(+) = (2E,9Z)-octadecadienoyl-CoA + reduced [electron-transfer flavoprotein] [RHEA:47300]
  eicosanoyl-CoA + oxidized [electron-transfer flavoprotein] + H(+) = (2E)-eicosenoyl-CoA + reduced [electron-transfer flavoprotein] [RHEA:47236]
  docosanoyl-CoA + oxidized [electron-transfer flavoprotein] + H(+) = (2E)-docosenoyl-CoA + reduced [electron-transfer flavoprotein] [RHEA:47228]
  (5Z)-tetradecenoyl-CoA + oxidized [electron-transfer flavoprotein] + H(+) = (2E,5Z)-tetradecadienoyl-CoA + reduced [electron-transfer flavoprotein] [RHEA:47448]
  tetracosanoyl-CoA + oxidized [electron-transfer flavoprotein] + H(+) = (2E)-tetracosenoyl-CoA + reduced [electron-transfer flavoprotein] [RHEA:47232]
Member: long-chain-acyl-CoA dehydrogenase (EC 1.3.8.8). Genes: acadl (A0A673C8U6)
  hexanoyl-CoA + oxidized [electron-transfer flavoprotein] + H(+) = (2E)-hexenoyl-CoA + reduced [electron-transfer flavoprotein] [RHEA:43464]
  tetradecanoyl-CoA + oxidized [electron-transfer flavoprotein] + H(+) = (2E)-tetradecenoyl-CoA + reduced [electron-transfer flavoprotein] [RHEA:47316]
  oxidized [electron-transfer flavoprotein] + hexadecanoyl-CoA + H(+) = (2E)-hexadecenoyl-CoA + reduced [electron-transfer flavoprotein] [RHEA:43448]
  dodecanoyl-CoA + oxidized [electron-transfer flavoprotein] + H(+) = (2E)-dodecenoyl-CoA + reduced [electron-transfer flavoprotein] [RHEA:47296]
  decanoyl-CoA + oxidized [electron-transfer flavoprotein] + H(+) = (2E)-decenoyl-CoA + reduced [electron-transfer flavoprotein] [RHEA:48176]
  octanoyl-CoA + oxidized [electron-transfer flavoprotein] + H(+) = (2E)-octenoyl-CoA + reduced [electron-transfer flavoprotein] [RHEA:48180]
  octadecanoyl-CoA + oxidized [electron-transfer flavoprotein] + H(+) = (2E)-octadecenoyl-CoA + reduced [electron-transfer flavoprotein] [RHEA:47240]
  eicosanoyl-CoA + oxidized [electron-transfer flavoprotein] + H(+) = (2E)-eicosenoyl-CoA + reduced [electron-transfer flavoprotein] [RHEA:47236]
  oxidized [electron-transfer flavoprotein] + (9Z)-octadecenoyl-CoA + H(+) = (2E,9Z)-octadecadienoyl-CoA + reduced [electron-transfer flavoprotein] [RHEA:47300]
  a long-chain 2,3-saturated fatty acyl-CoA + oxidized [electron-transfer flavoprotein] + H(+) = a long-chain (2E)-enoyl-CoA + reduced [electron-transfer flavoprotein] [RHEA:17721]
  (5Z)-tetradecenoyl-CoA + oxidized [electron-transfer flavoprotein] + H(+) = (2E,5Z)-tetradecadienoyl-CoA + reduced [electron-transfer flavoprotein] [RHEA:47448]
  docosanoyl-CoA + oxidized [electron-transfer flavoprotein] + H(+) = (2E)-docosenoyl-CoA + reduced [electron-transfer flavoprotein] [RHEA:47228]
  tetracosanoyl-CoA + oxidized [electron-transfer flavoprotein] + H(+) = (2E)-tetracosenoyl-CoA + reduced [electron-transfer flavoprotein] [RHEA:47232]
